Tetrahydrofolate biosynthesis in Bradyrhizobium australiense

Class: Cofactor biosynthesis. Proteins placed by automatic annotation (unreviewed entries).

Sub-pathway: 2-amino-4-hydroxy-6-hydroxymethyl-7,8-dihydropteridine diphosphate from 7,8-dihydroneopterin triphosphate
Step 3 of 4: dihydroneopterin aldolase (EC 4.1.2.25). Genes: folB (HCN58_28365, A0A7Y4GWU4)
  7,8-dihydroneopterin = 6-hydroxymethyl-7,8-dihydropterin + glycolaldehyde [RHEA:10540]

Sub-pathway: 7,8-dihydrofolate from 2-amino-4-hydroxy-6-hydroxymethyl-7,8-dihydropteridine diphosphate and 4-aminobenzoate
Step 1 of 2: dihydropteroate synthase (EC 2.5.1.15). Genes: folP (HCN58_28360, A0A7Y4GXE6)
  (7,8-dihydropterin-6-yl)methyl diphosphate + 4-aminobenzoate = 7,8-dihydropteroate + diphosphate [RHEA:19949]
Step 2 of 2: tetrahydrofolate synthase (EC 6.3.2.17); dihydrofolate synthase (EC 6.3.2.12). Genes: HCN58_09735 (A0A7Y4GQ21)
  (6S)-5,6,7,8-tetrahydrofolyl-(gamma-L-Glu)(n) + L-glutamate + ATP = (6S)-5,6,7,8-tetrahydrofolyl-(gamma-L-Glu)(n+1) + ADP + phosphate + H(+) [RHEA:10580]
  7,8-dihydropteroate + L-glutamate + ATP = 7,8-dihydrofolate + ADP + phosphate + H(+) [RHEA:23584]
  10-formyltetrahydrofolyl-(gamma-L-Glu)(n) + L-glutamate + ATP = 10-formyltetrahydrofolyl-(gamma-L-Glu)(n+1) + ADP + phosphate + H(+) [RHEA:51904]
  (6R)-5,10-methylenetetrahydrofolyl-(gamma-L-Glu)(n) + L-glutamate + ATP = (6R)-5,10-methylenetetrahydrofolyl-(gamma-L-Glu)(n+1) + ADP + phosphate + H(+) [RHEA:51912]
Step 2 of 2: tetrahydrofolate synthase (EC 6.3.2.17); dihydrofolate synthase (EC 6.3.2.12). Genes: HCN58_08175 (A0A7Y4GPX5)
  (6S)-5,6,7,8-tetrahydrofolyl-(gamma-L-Glu)(n) + L-glutamate + ATP = (6S)-5,6,7,8-tetrahydrofolyl-(gamma-L-Glu)(n+1) + ADP + phosphate + H(+) [RHEA:10580]
  7,8-dihydropteroate + L-glutamate + ATP = 7,8-dihydrofolate + ADP + phosphate + H(+) [RHEA:23584]
  (6R)-5,10-methylenetetrahydrofolyl-(gamma-L-Glu)(n) + L-glutamate + ATP = (6R)-5,10-methylenetetrahydrofolyl-(gamma-L-Glu)(n+1) + ADP + phosphate + H(+) [RHEA:51912]
  10-formyltetrahydrofolyl-(gamma-L-Glu)(n) + L-glutamate + ATP = 10-formyltetrahydrofolyl-(gamma-L-Glu)(n+1) + ADP + phosphate + H(+) [RHEA:51904]

Sub-pathway: 5,6,7,8-tetrahydrofolate from 7,8-dihydrofolate
Step 1 of 1: dihydrofolate reductase (EC 1.5.1.3). Genes: HCN58_20590 (A0A7Y4LX80)
  (6S)-5,6,7,8-tetrahydrofolate + NADP(+) = 7,8-dihydrofolate + NADPH + H(+) [RHEA:15009]

Not placed at a step:
Other members. Genes: folK (HCN58_28370, A0A7Y4GWW6)
